# D-Amino acid metabolism - Python bivittatus (Burmese python)
KEGG pathway pbi00470
Organism: Python bivittatus (Burmese python) (Eukaryotes > Animals > Reptiles > Squamata)
The steps and any description are KEGG's general ones. This genome's genes are matched to them by orthology.
Class: Metabolism > Metabolism of other amino acids

[Reactions]
  cis-4-Hydroxy-D-proline => 1-Pyrroline-4-hydroxy-2-carboxylate. cis-4-Hydroxy-D-proline + Oxygen <=> 1-Pyrroline-4-hydroxy-2-carboxylate + Hydrogen peroxide (R04221, EC 1.4.3.3). Catalysed by D-amino-acid oxidase: DAO (103066152).
  D-Ornithine => 5-Amino-2-oxopentanoic acid. D-Ornithine + H2O + Oxygen <=> 5-Amino-2-oxopentanoic acid + Ammonia + Hydrogen peroxide (R02457, EC 1.4.3.3). Catalysed by D-amino-acid oxidase: DAO.
  D-Arginine => 5-Guanidino-2-oxopentanoate. D-Arginine + H2O + Oxygen <=> 5-Guanidino-2-oxopentanoate + Ammonia + Hydrogen peroxide (R02923, EC 1.4.3.3). Catalysed by D-amino-acid oxidase: DAO.
  D-Aspartate => Oxaloacetate. D-Aspartate + H2O + Oxygen <=> Oxaloacetate + Ammonia + Hydrogen peroxide (R00359, EC 1.4.3.1). Catalysed by D-aspartate oxidase: DDO (103067246).
  D-Glutamine => D-Glutamate. D-Glutamine + H2O <=> D-Glutamate + Ammonia (R01579, EC 3.5.1.2). Catalysed by glutaminase: GLS2 (103050380), GLS (103060494).
  D-Glutamate => 5-Oxo-D-proline. D-Glutamate <=> 5-Oxo-D-proline + H2O (R01583, EC 4.2.1.48). Catalysed by D-glutamate cyclase: DGLUCY (103063698).
  D-Serine <=> Pyruvate. D-Serine <=> Pyruvate + Ammonia (R00221, EC 4.3.1.18). Catalysed by D-serine ammonia-lyase: 103056254.
  D-Proline => 1-Pyrroline-2-carboxylate. D-Proline + Oxygen <=> 1-Pyrroline-2-carboxylate + Hydrogen peroxide (R02894, EC 1.4.3.3). Catalysed by D-amino-acid oxidase: DAO.

[Compounds on the reference map, across all species]
Pyruvate; L-Glutamate; 2-Oxoglutarate; Oxaloacetate; Glycine; L-Alanine; L-Lysine; L-Aspartate; L-Arginine; L-Glutamine; L-Serine; L-Methionine; L-Ornithine; L-Phenylalanine; Acetaldehyde; L-Cysteine; D-Alanine; Putrescine; L-Histidine; L-Proline; Phenylpyruvate; L-Threonine; D-Glutamate; D-Aspartate; 5-Aminopentanoate; 2,5-Dioxopentanoate; D-Ornithine; N-Acetyl-L-glutamate; LL-2,6-Diaminoheptanedioate; meso-2,6-Diaminoheptanedioate; UDP-N-acetylmuramoyl-L-alanyl-D-glutamate; D-Lysine; D-Serine; D-Proline; D-Arginine; D-Cysteine; D-Glutamine; D-Threonine; D-Methionine; D-Alanyl-D-alanine; 5-Amino-2-oxopentanoic acid; Hydroxyproline; 4-Methylthio-2-oxobutanoic acid; Bacitracin; Cadaverine; D-Lombricine; 5-Oxo-D-proline; D-Phenylalanine; N-Phospho-D-lombricine; 6-Amino-2-oxohexanoate; 2-Amino-4-oxopentanoic acid; cis-4-Hydroxy-D-proline; 1-Pyrroline-2-carboxylate; 5-Guanidino-2-oxopentanoate; 5-D-Glutamyl-D-glutamyl-peptide; (2R,4S)-2,4-Diaminopentanoate; O-D-Alanyl-poly(ribitol phosphate); 1-Pyrroline-4-hydroxy-2-carboxylate; D-Alanyl-alanyl-poly(glycerolphosphate); (2R,5S)-2,5-Diaminohexanoate; N-Acetyl-D-phenylalanine; 2-Amino-5-oxohexanoate; Linatine; 2-Oxo-4-hydroxy-5-aminovalerate; Pyrrole-2-carboxylate; D-Histidine; Staphylopine; (2S)-2-Amino-4-{[(1R)-1-carboxy-2-(1H-imidazol-4-yl)ethyl]amino}butanoate; N-Acetyl-D-glutamate

[Related pathways]
  Glycolysis / Gluconeogenesis; Citrate cycle (TCA cycle); Alanine, aspartate and glutamate metabolism; Glycine, serine and threonine metabolism; Cysteine and methionine metabolism; Lysine degradation; Arginine and proline metabolism; Histidine metabolism; Phenylalanine metabolism; Pyruvate metabolism
